Purine biosynthesis in Candidatus Velamenicoccus archaeovorus LiM

Genome GCF_004102945.1 (Other_Bacteria); 14 of 20 orthologous groups present.

- PurF, Glutamine phosphoribosylpyrophosphate amidotransferase (COG0034; EC 2.4.2.14): BU251_RS03440 (WP_128699503.1, 488 aa), BU251_RS07095 (WP_128700354.1, 475 aa)
- PurD, Phosphoribosylamine-glycine ligase (COG0151; EC 6.3.4.13): BU251_RS07085 (WP_128700352.1, 427 aa)
- PurN, Folate-dependent phosphoribosylglycinamide formyltransferase (COG0299; EC 2.1.2.2): BU251_RS07390 (WP_228767799.1, 206 aa)
- PurL1, Phosphoribosylformylglycinamidine (FGAM) synthase, synthetase domain (COG0046; EC 6.3.5.3): BU251_RS07110 (WP_128700356.1, 971 aa)
- PurL2, Phosphoribosylformylglycinamidine (FGAM) synthase, glutamine amidotransferase domain (COG0047; EC 6.3.5.3): BU251_RS07100 (WP_128700355.1, 257 aa)
- PurS, Phosphoribosylformylglycinamidine (FGAM) synthase, PurS subunit (COG1828; EC 6.3.5.3): BU251_RS07110 (WP_128700356.1, 971 aa)
- PurM, Phosphoribosylaminoimidazole (AIR) synthetase (COG0150; EC 6.3.3.1): BU251_RS07090 (WP_128700353.1, 336 aa)
- PurE, Phosphoribosylcarboxyaminoimidazole (NCAIR) mutase (COG0041; EC 5.4.99.18): BU251_RS07080 (WP_128700351.1, 162 aa)
- PurC, Phosphoribosylaminoimidazole-succinocarboxamide (SAICAR) synthase (COG0152; EC 6.3.2.6): BU251_RS07515 (WP_128700506.1, 294 aa)
- PurB, Adenylosuccinate lyase (COG0015; EC 4.3.2.2): BU251_RS07115 (WP_128700358.1, 430 aa)
- PurH, Phosphoribosylaminoimidazolecarboxamide formyltransferase (AICAR transformylase) (COG0138; EC 2.1.2.3): BU251_RS07870 (WP_128700988.1, 515 aa)
- PurA, Adenylosuccinate synthase (COG0104; EC 6.3.4.4): BU251_RS01075 (WP_128699061.1, 423 aa)
- GuaA1, GMP synthase, glutamine amidotransferase domain (COG0518; EC 6.3.5.2): BU251_RS04645 (WP_128700960.1, 518 aa), BU251_RS06725 (WP_164908905.1, 231 aa)
- GuaA2, GMP synthase, PP-ATPase domain/subunit (COG0519; EC 6.3.5.2): BU251_RS01680 (WP_128699171.1, 321 aa), BU251_RS04645 (WP_128700960.1, 518 aa)
Not found in this genome: PurT (COG0027), PurU (COG0788), PurK (COG0026), PurP (COG1759), PurO (COG3363), GuaB (COG0516)
